L-histidine biosynthesis in Algoriphagus ornithinivorans

Class: Amino-acid biosynthesis. Proteins placed by automatic annotation (unreviewed entries).

Sub-pathway: L-histidine from 5-phospho-alpha-D-ribose 1-diphosphate
Step 1 of 9: ATP phosphoribosyltransferase (EC 2.4.2.17). Genes: hisG (SAMN04488519_102256, A0A1I5CF64)
  1-(5-phospho-beta-D-ribosyl)-ATP + diphosphate = 5-phospho-alpha-D-ribose 1-diphosphate + ATP [RHEA:18473]
Step 3 of 9: phosphoribosyl-AMP cyclohydrolase (EC 3.5.4.19); phosphoribosyl-ATP diphosphatase (EC 3.6.1.31). Genes: hisI (SAMN04488519_10854, A0A1I5I369)
  1-(5-phospho-beta-D-ribosyl)-5'-AMP + H2O = 1-(5-phospho-beta-D-ribosyl)-5-[(5-phospho-beta-D-ribosylamino)methylideneamino]imidazole-4-carboxamide [RHEA:20049]
  1-(5-phospho-beta-D-ribosyl)-ATP + H2O = 1-(5-phospho-beta-D-ribosyl)-5'-AMP + diphosphate + H(+) [RHEA:22828]
Step 4 of 9: 1-(5-phosphoribosyl)-5-[(5-phosphoribosylamino)methylideneamino]imidazole-4-carboxamide isomerase (EC 5.3.1.16). Genes: hisA (SAMN04488519_10572, A0A1I5FVW4), hisA (SAMN04488519_10856, A0A1I5I3H6)
  1-(5-phospho-beta-D-ribosyl)-5-[(5-phospho-beta-D-ribosylamino)methylideneamino]imidazole-4-carboxamide = 5-[(5-phospho-1-deoxy-D-ribulos-1-ylimino)methylamino]-1-(5-phospho-beta-D-ribosyl)imidazole-4-carboxamide [RHEA:15469]
Step 5 of 9: imidazole glycerol-phosphate synthase (EC 4.3.2.10). Genes: hisF (SAMN04488519_10855, A0A1I5I4P4)
  5-[(5-phospho-1-deoxy-D-ribulos-1-ylimino)methylamino]-1-(5-phospho-beta-D-ribosyl)imidazole-4-carboxamide + L-glutamine = D-erythro-1-(imidazol-4-yl)glycerol 3-phosphate + 5-amino-1-(5-phospho-beta-D-ribosyl)imidazole-4-carboxamide + L-glutamate + H(+) [RHEA:24793]
Step 5 of 9: imidazole glycerol-phosphate synthase (EC 4.3.2.10); glutaminase (EC 3.5.1.2). Genes: hisH (SAMN04488519_10857, A0A1I5I4T2)
  5-[(5-phospho-1-deoxy-D-ribulos-1-ylimino)methylamino]-1-(5-phospho-beta-D-ribosyl)imidazole-4-carboxamide + L-glutamine = D-erythro-1-(imidazol-4-yl)glycerol 3-phosphate + 5-amino-1-(5-phospho-beta-D-ribosyl)imidazole-4-carboxamide + L-glutamate + H(+) [RHEA:24793]
  L-glutamine + H2O = L-glutamate + NH4(+) [RHEA:15889]
Step 6 of 9: imidazoleglycerol-phosphate dehydratase (EC 4.2.1.19); histidinol-phosphatase (EC 3.1.3.15). Genes: hisB (SAMN04488519_102253, A0A1I5CET0)
  D-erythro-1-(imidazol-4-yl)glycerol 3-phosphate = 3-(imidazol-4-yl)-2-oxopropyl phosphate + H2O [RHEA:11040]
  L-histidinol phosphate + H2O = L-histidinol + phosphate [RHEA:14465]
Step 7 of 9: histidinol-phosphate transaminase (EC 2.6.1.9). Genes: hisC (SAMN04488519_102254, A0A1I5CF71)
  L-histidinol phosphate + 2-oxoglutarate = 3-(imidazol-4-yl)-2-oxopropyl phosphate + L-glutamate [RHEA:23744]
Step 9 of 9: histidinol dehydrogenase (EC 1.1.1.23). Genes: hisD (SAMN04488519_102255, A0A1I5CFE5)
  L-histidinol + 2 NAD(+) + H2O = L-histidine + 2 NADH + 3 H(+) [RHEA:20641]
